Organism: Anthoceros agrestis
Source: MapMan bin assignment (PLAZA 5.0)

Component peptidase (1):
AagrBONN_evm.TU.Sc2ySwM_228.5488

MapMan bin: DNA damage response > DNA-protein crosslink (DPC) repair
Identifier: 14.10
Parent bin: DNA damage response
Child terms with annotated genes: DNA damage response > DNA-protein crosslink (DPC) repair > protein component peptidase (WSS1a) (1)
